Organism: Rudaeicoccus suwonensis. Proteins placed by automatic annotation (unreviewed entries).

Member: phosphoenolpyruvate guanylyltransferase (EC 2.7.7.105). Genes: fbiD (BKA23_1020, A0A561E9G9)
  phosphoenolpyruvate + GTP + H(+) = enolpyruvoyl-2-diphospho-5'-guanosine + diphosphate [RHEA:30519]

Pathway: coenzyme F420 biosynthesis (cofactor biosynthesis) in Rudaeicoccus suwonensis.
